Pathway: Fructose and mannose metabolism - Marinomonas sp. MWYL1
KEGG pathway mmw00051
Organism: Marinomonas sp. MWYL1 (Prokaryotes > Bacteria > other Gammaproteobacteria > Marinomonas)
The steps and any description are KEGG's general ones. This genome's genes are matched to them by orthology.
Class: Metabolism > Carbohydrate metabolism

## Reactions
  D-Mannose 1-phosphate => GDP-mannose. GTP + D-Mannose 1-phosphate <=> Diphosphate + GDP-mannose (R00885, EC 2.7.7.13). Catalysed by mannose-1-phosphate guanylyltransferase: Mmwyl1_0820.
  D-Fructose => D-Fructose 6-phosphate. ATP + D-Fructose <=> ADP + D-Fructose 6-phosphate (R00760, EC 2.7.1.4). Catalysed by fructokinase: Mmwyl1_4346.
  D-Fructose 1,6-bisphosphate => D-Fructose 6-phosphate. D-Fructose 1,6-bisphosphate + H2O <=> D-Fructose 6-phosphate + Orthophosphate (R00762, EC 3.1.3.11). Catalysed by fructose-1,6-bisphosphatase I: Mmwyl1_4138.
  D-Fructose 1,6-bisphosphate <=> D-Glyceraldehyde 3-phosphate. D-Fructose 1,6-bisphosphate <=> Glycerone phosphate + D-Glyceraldehyde 3-phosphate (R01068, EC 4.1.2.13). Catalysed by fructose-bisphosphate aldolase, class I: Mmwyl1_1951; fructose-bisphosphate aldolase, class II: Mmwyl1_4316.
  D-Glyceraldehyde 3-phosphate <=> Glycerone phosphate (R01015, EC 5.3.1.1). Catalysed by triosephosphate isomerase (TIM): Mmwyl1_1023.
  D-Fructose 1-phosphate <=> Glycerone phosphate + D-Glyceraldehyde (R02568, EC 4.1.2.13). Catalysed by fructose-bisphosphate aldolase, class I: Mmwyl1_1951; fructose-bisphosphate aldolase, class II: Mmwyl1_4316.
  2-(alpha-D-Mannosyl)-3-phosphoglycerate => 2-O-(alpha-D-Mannosyl)-D-glycerate. 2-(alpha-D-Mannosyl)-3-phosphoglycerate + H2O <=> 2-O-(alpha-D-Mannosyl)-D-glycerate + Orthophosphate (R05790, EC 3.1.3.70). Catalysed by mannosyl-3-phosphoglycerate phosphatase: Mmwyl1_1773.
  2,4-Diketo-3-deoxy-L-fuconate => (S)-Lactate. 2,4-Diketo-3-deoxy-L-fuconate + H2O <=> (S)-Lactate + Pyruvate (R10691, EC 3.7.1.26). Catalysed by 2,4-didehydro-3-deoxy-L-rhamnonate hydrolase: Mmwyl1_0866.
  alpha-D-Glucose <=> D-Fructose (R00878, EC 5.3.1.5). Catalysed by xylose isomerase: Mmwyl1_1876.
  L-Fuculose 1-phosphate => (S)-Lactaldehyde + Glycerone phosphate. L-Fuculose 1-phosphate <=> Glycerone phosphate + (S)-Lactaldehyde (R02262, EC 4.1.2.17). Catalysed by L-fuculose-phosphate aldolase: Mmwyl1_4174, Mmwyl1_4438.
  2-Dehydro-3-deoxy-L-fuconate => 2,4-Diketo-3-deoxy-L-fuconate. 2-Dehydro-3-deoxy-L-fuconate + NAD+ <=> 2,4-Diketo-3-deoxy-L-fuconate + NADH + H+ (R10690, EC 1.1.1.434). Catalysed by 2-dehydro-3-deoxy-L-fuconate 4-dehydrogenase: Mmwyl1_0865.
  alpha-L-Fucopyranose <=> beta-L-Fucopyranose (R10764, EC 5.1.3.29). Catalysed by L-fucose mutarotase: Mmwyl1_1875.
  Mannitol <=> D-Fructose. Mannitol + NAD+ <=> D-Fructose + NADH + H+ (R00868, EC 1.1.1.11). Catalysed by D-arabinitol 4-dehydrogenase: Mmwyl1_1090.
  D-Mannitol 1-phosphate <=> Mannitol. D-Mannitol 1-phosphate + H2O <=> Mannitol + Orthophosphate (R02167, EC 3.1.3.22). Catalysed by mannitol-1-/sugar-/sorbitol-6-/2-deoxyglucose-6-phosphatase: Mmwyl1_0641.

## Other genes on the map
  Mmwyl1_1756: N-acylglucosamine 2-epimerase [K29027; EC 5.3.1.7]
